# Lipid and atherosclerosis - Vulpes lagopus (Arctic fox)
KEGG pathway vlg05417
Organism: Vulpes lagopus (Arctic fox) (Eukaryotes > Animals > Mammals > Carnivora)
Derived from the reference map by orthology, which does not show that the pathway is active here.
Class: Human Diseases > Cardiovascular disease

Interactions and regulation (reference wiring, genes placed by orthology):
* Key: -> activation, -| inhibition, => induced expression, =| repressed expression, --- binding, -+- dissociation, ..> indirect effect, -/- lost interaction, ... state change.
* [Protein]-N(epsilon)-(carboxymethyl)lysine/[Protein]-N(epsilon)-(carboxyethyl)lysine/[Protein]-pyrraline -> OLR1; AGER
* AGER -> Hydrogen peroxide/Superoxide (indirect effect)
* AGER -> the complex of RAC1/121479474 [RAC1] + NOX1/CYBB + 121500490 [CYBA] + NCF1 + NCF2 + NCF4 (indirect effect)
* the complex of RAC1/121479474 [RAC1] + NOX1/CYBB + 121500490 [CYBA] + NCF1 + NCF2 + NCF4 -> Hydrogen peroxide/Superoxide
* Hydrogen peroxide/Superoxide -> SRC (indirect effect)
* SRC -> RAC1/121479474 [RAC1]; CDC42/121484133 [CDC42]/121496975 [CDC42]; HRAS/KRAS/NRAS
* SRC -> JAK2 (indirect effect)
* JAK2 -> STAT3 (phosphorylation)
* HRAS/KRAS/NRAS -> MAPK1/MAPK3; MAPK14 group (MAPK14, MAPK13, MAPK11, MAPK12)
* MAPK14 group -> NFKB1/RELA (indirect effect)
* NFKB1/RELA =| NOS3; BCL2
* NFKB1/RELA -> SELE; SELP; ICAM1; VCAM1; 121473501 [CCL2]; CXCL8; MMP1/MMP3/MMP9; 121475736 [TNFRSF6]; IL1B; IL6; TNF
* MAPK1/MAPK3 -> NFKB1/RELA (indirect effect)
* CDC42/121484133 [CDC42]/121496975 [CDC42] -> MAP2K4/MAP2K7; MAP2K3/MAP2K6
* MAP2K3/MAP2K6 -> MAPK14 group (phosphorylation)
* MAP2K4/MAP2K7 -> MAPK8/MAPK10/MAPK9 (phosphorylation)
* MAPK8/MAPK10/MAPK9 -> FOS/JUN (phosphorylation)
* FOS/JUN => 121473501 [CCL2]; ICAM1; CXCL8
* RAC1/121479474 [RAC1] -> MAP2K4/MAP2K7; MAP2K3/MAP2K6
* OLR1 -> ROCK2
* OLR1 --- ARHGEF1
* OLR1 -> MAPK8/MAPK10/MAPK9; PRKCA; the complex of RAC1/121479474 [RAC1] + NOX1/CYBB + 121500490 [CYBA] + NCF1 + NCF2 + NCF4 (indirect effect)
* ARHGEF1 -> MMP1; RHOA
* MMP1 -> RHOA
* RHOA -> ROCK2
* ROCK2 -| NOS3 (phosphorylation)
* PRKCA -> POU2F2/POU2F1/POU2F3 (indirect effect)
* POU2F2/POU2F1/POU2F3 => OLR1; CD40; CD40LG
* POU2F2/POU2F1/POU2F3 =| 121484958 [CYP1A1]/121499260 [CYP2J]
* MAPK8/MAPK10/MAPK9 -| SOD2 (indirect effect)
* PIK3CA group (PIK3CA, PIK3CB, PIK3CD, PIK3R2, PIK3R1, 121481416 [PIK3R1_2_3]) -> Phosphatidylinositol-3,4,5-trisphosphate
* Phosphatidylinositol-3,4,5-trisphosphate -> AKT2 group (AKT2, AKT3, AKT1, 121482375 [AKT])
* AKT2 group -> BCL2L1; BCL2
* AKT2 group -> NOS3 (phosphorylation)
* AKT2 group -| BAX; BAD (phosphorylation)
* HSPD1 group (HSPD1, HSPA1L, HSPA1A, HSPA8, HSPA2, HSPA4, HSP90AA1, HSP90AB1, HSP90B1, 121480230 [groEL], 121474768 [HSPA1_6_8], 121482391 [HSPA1_6_8], 121489045 [HSPA1_6_8], 121492139 [HSPA1_6_8], 121495586 [HSPA1_6_8], 121480727 [HSP90A], 121483956 [HSP90A]) -> TLR2
* TLR2 -> the complex of MYD88 + TIRAP
* NCF1 -> Hydrogen peroxide/Superoxide (indirect effect)
* LY96 --- TLR4
* TLR4 -> the complex of MYD88 + TIRAP
* CD14 -> TLR4
* MYD88 -> the complex of IRAK1 + TRAF6 + IRAK4
* TICAM1 -> the complex of TRAF3 + MIB1/MIB2
* the complex of TRAF3 + MIB1/MIB2 -> TANK
* TANK -> the complex of TBK1 + IKBKE
* the complex of TBK1 + IKBKE -> IRF7; IRF3 (phosphorylation)
* IRF7 => IFNB1 group (IFNB1, 121494194 [IFNA], 121494460 [IFNA], 121495211 [IFNA], 121495363 [IFNA], 121495364 [IFNA], 121495366 [IFNA], 121496252 [IFNA], 121496295 [IFNA])
* IRF3 => IFNB1 group
* TRAF6 -> the complex of MAP3K7 + TAB1 + TAB2
* MAP3K7 -> CHUK/IKBKB/IKBKG; MAP2K3/MAP2K6; MAP2K4/MAP2K7 (phosphorylation)
* CHUK/IKBKB/IKBKG phosphorylates NFKBIA
* NFKB1/RELA => SELE; SELP; ICAM1; VCAM1; 121473501 [CCL2]; CXCL8; MMP1/MMP3/MMP9; 121475736 [TNFRSF6]; IL1B; IL6; TNF
* CD36 --- LYN
* LYN -> PTK2; VAV2/VAV3/VAV1
* VAV2/VAV3/VAV1 -> RAC1/121479474 [RAC1]
* RAC1/121479474 [RAC1] -> the complex of NOX1/CYBB + 121500490 [CYBA] + NCF1 + NCF2 + NCF4
* the complex of PPARG + RXRA/RXRB/RXRG => CD36; PPARG
* TLR2/TLR4/TLR6 -> the complex of MYD88 + TIRAP
* TLR2/TLR4/TLR6 -> MAPK1/MAPK3 (indirect effect)
* MAPK1/MAPK3 -> RAP1A/RAP1B/121476667 [RAP1B] (indirect effect)
* RAP1A/RAP1B/121476667 [RAP1B] -> RAC1/121479474 [RAC1]
* OLR1 -> the complex of NOX1/CYBB + 121500490 [CYBA] + NCF1 + NCF2 + NCF4 (indirect effect)
* 121500490 [CYBA] -> Hydrogen peroxide/Superoxide
* Hydrogen peroxide/Superoxide -> NFKB1/RELA (indirect effect)
* NFKB1/RELA => CCL5; 121473512 [CCL3]/121473704 [CCL3]/121473876 [CCL3]; 121473468 [CXCL1_2_3]; IL12A/IL12B; NLRP3; IL18; OLR1
* MYD88 -> the complex of IRAK1 + TRAF6 + IRAK4
* Calcium cation -> CAMK2G group (CAMK2G, CAMK2A, CAMK2B, CAMK2D)
* CAMK2G group -> Hydrogen peroxide (indirect effect)
* TRAF6 -> the complex of MAP3K7 + TAB1 + TAB2
* the complex of MAP3K7 + TAB1 + TAB2 -> CHUK/IKBKB/IKBKG (phosphorylation)
* NFKBIA -+- NFKB1/RELA
* HSPA5 -| ATF6; EIF2AK3; ERN1
* ERN1 -> TRAF2
* TRAF2 -> MAP3K7; MAP3K5; XBP1
* MAP3K5 -> MAPK8/MAPK10/MAPK9 (phosphorylation)
* MAP3K7 -> NFKB1/RELA (indirect effect)
* EIF2AK3 -> EIF2S1
* EIF2S1 -> ATF4
* ATF4 => DDIT3
* DDIT3 => ERO1A
* ERO1A -> ITPR1 (indirect effect)
* NLRP3 --- 121486198 [PYCARD]
* TNFSF10 -> 121471437 [TNFRSF10A_B]
* 121471437 [TNFRSF10A_B] -> CASP8 (indirect effect)
* CASP8 -> BID/121480314 [BID]; CASP6; CASP3; CASP7
* VLDLR -> PIK3CA group
* Phosphatidylinositol-3,4,5-trisphosphate -> PDPK1; PLCB3 group (PLCB3, PLCB2, PLCB1, PLCB4, PLCG1)
* PLCB3 group -> D-myo-Inositol 1,4,5-trisphosphate
* PDPK1 -> AKT2 group
* AKT2 group -| GSK3B (phosphorylation)
* GSK3B -| NFATC1/NFATC2/NFATC3 (phosphorylation)
* Calcium cation --- CALML4 group (CALML4, CALM3, CALM2, CALM1, CALML5, CALML6, 121478795 [CALM], 121485677 [CALM], 121493375 [CALM], 121496486 [CALM])
* CALML4 group -> PPP3CB group (PPP3CB, PPP3CA, PPP3CC, PPP3R1, PPP3R2)
* PPP3CB group -> NFATC1/NFATC2/NFATC3 (dephosphorylation)
* TNF -> TNFRSF1A
* TNFRSF1A -> CASP8 (indirect effect)
* FASLG -> 121475736 [TNFRSF6]
* 121475736 [TNFRSF6] -> CASP8 (indirect effect)
* OLR1 -| BCL2 (indirect effect)
* OLR1 => BAX (indirect effect)
* BCL2 -| BAX
* 121474881 [CYC] group (121474881 [CYC], 121480404 [CYC], 121482342 [CYC], 121488803 [CYC]) -> CASP9
* 121474881 [CYC] group --- APAF1
* CASP9 -> CASP6; CASP3; CASP7

Genes:
* PIK3CA (121477352): phosphatidylinositol 4,5-bisphosphate 3-kinase catalytic subunit alpha isoform [K00922; EC 2.7.1.153]
* PIK3CB (121478805): phosphatidylinositol 4,5-bisphosphate 3-kinase catalytic subunit beta isoform [K00922; EC 2.7.1.153]
* PIK3CD (121499678): phosphatidylinositol 4,5-bisphosphate 3-kinase catalytic subunit delta isoform isoform X1 [K00922; EC 2.7.1.153]
* PLCG1 (121477887): 1-phosphatidylinositol 4,5-bisphosphate phosphodiesterase gamma-1 isoform X1 [K01116; EC 3.1.4.11]
* MMP1 (121500184): interstitial collagenase [K01388; EC 3.4.24.7]
* MMP3 (121500272): stromelysin-1 [K01394; EC 3.4.24.17]
* MMP9 (121478135): matrix metalloproteinase-9 [K01403; EC 3.4.24.35]
* APAF1 (121481178): apoptotic protease-activating factor 1 isoform X1 [K02084]
* BAD (121501608): bcl2-associated agonist of cell death [K02158]
* BAX (121484229): apoptosis regulator BAX isoform X1 [K02159]
* BCL2 (121481811): apoptosis regulator Bcl-2 isoform X1 [K02161]
* 121478795: calmodulin-1 [K02183]
* CALML4 (121485632): calmodulin-like protein 4 [K02183]
* CALM3 (121485676): calmodulin-3 [K02183]
* 121485677: calmodulin-1 [K02183]
* CALM2 (121490986): calmodulin-2 [K02183]
* CALM1 (121493011): calmodulin-1 [K02183]
* 121493375: calmodulin-alpha-like [K02183]
* 121496486: calmodulin-like protein 3 [K02183]
* CALML5 (121497964): calmodulin-like protein 5 [K02183]
* CALML6 (121500599): calmodulin-like protein 6 [K02183]
* CASP3 (121489913): caspase-3 isoform X1 [K02187; EC 3.4.22.56]
* NFKB1 (121492781): nuclear factor NF-kappa-B p105 subunit isoform X1 [K02580]
* 121481416: phosphoinositide-3-kinase regulatory subunit alpha/beta/delta [K02649]
* PIK3R2 (121494738): phosphatidylinositol 3-kinase regulatory subunit beta [K02649]
* PIK3R1 (121496480): phosphatidylinositol 3-kinase regulatory subunit alpha isoform X1 [K02649]
* PRKCA (121473288): protein kinase C alpha type isoform X1 [K02677; EC 2.7.11.13]
* HRAS (121472124): GTPase HRas isoform X1 [K02833]
* GSK3B (121489623): glycogen synthase kinase-3 beta isoform X1 [K03083; EC 2.7.11.26]
* TNF (121500453): tumor necrosis factor [K03156]
* TNFRSF1A (121480007): tumor necrosis factor receptor superfamily member 1A isoform X1 [K03158]
* CD40 (121478148): tumor necrosis factor receptor superfamily member 5 isoform X1 [K03160]
* CD40LG (121483177): CD40 ligand [K03161]
* TRAF2 (121473786): TNF receptor-associated factor 2 isoform X1 [K03173; EC 2.3.2.27]
* TRAF3 (121493392): TNF receptor-associated factor 3 isoform X1 [K03174]
* TRAF6 (121471306): TNF receptor-associated factor 6 [K03175; EC 2.3.2.27]
* EIF2S1 (121493546): eukaryotic translation initiation factor 2 subunit 1 [K03237]
* HSPA1L (121473836): heat shock 70 kDa protein 1-like [K03283]
* 121474768: LOW QUALITY PROTEIN: heat shock cognate 71 kDa protein-like [K03283]
* 121482391: LOW QUALITY PROTEIN: heat shock cognate 71 kDa protein-like [K03283]
* HSPA1A (121489039): heat shock 70 kDa protein 1A [K03283]
* 121489045: heat shock 70 kDa protein 1 [K03283]
* 121492139: LOW QUALITY PROTEIN: heat shock cognate 71 kDa protein-like [K03283]
* 121495586: LOW QUALITY PROTEIN: heat shock cognate 71 kDa protein-like [K03283]
* HSPA8 (121499687): heat shock cognate 71 kDa protein [K03283]
* 121480230: LOW QUALITY PROTEIN: 60 kDa heat shock protein, mitochondrial-like [K04077; EC 5.6.1.7]
* HSPD1 (121480548): 60 kDa heat shock protein, mitochondrial [K04077; EC 5.6.1.7]
* 121480727: molecular chaperone HtpG [K04079]
* 121483956: molecular chaperone HtpG [K04079]
* HSP90AA1 (121493509): molecular chaperone HtpG [K04079]
* HSP90AB1 (121494488): molecular chaperone HtpG [K04079]
* PPP3CB (121488319): serine/threonine-protein phosphatase 2B catalytic subunit beta isoform isoform X1 [K04348; EC 3.1.3.16]
* PPP3CA (121493459): serine/threonine-protein phosphatase 2B catalytic subunit alpha isoform isoform X1 [K04348; EC 3.1.3.16]
* PPP3CC (121497400): serine/threonine-protein phosphatase 2B catalytic subunit gamma isoform isoform X1 [K04348; EC 3.1.3.16]
* RAP1A (121490661): ras-related protein Rap-1A [K04353]
* MAPK1 (121475510): mitogen-activated protein kinase 1 [K04371; EC 2.7.11.24]
* MAPK3 (121486545): mitogen-activated protein kinase 3 [K04371; EC 2.7.11.24]
* ATF4 (121492052): cyclic AMP-dependent transcription factor ATF-4 [K04374]
* FOS (121493811): proto-oncogene c-Fos [K04379]
* FASLG (121498932): tumor necrosis factor ligand superfamily member 6 [K04389]
* 121475736: tumor necrosis factor receptor superfamily member 6-like [K04390]
* CD14 (121498241): monocyte differentiation antigen CD14 [K04391]
* 121479474: ras-related C3 botulinum toxin substrate 1-like [K04392]
* RAC1 (121486443): ras-related C3 botulinum toxin substrate 1 isoform X1 [K04392]
* 121484133: cell division control protein 42 homolog [K04393]
* 121496975: cell division control protein 42 homolog [K04393]
* CDC42 (121497282): cell division control protein 42 homolog isoform X1 [K04393]
* CASP6 (121493162): caspase-6 [K04396; EC 3.4.22.59]
* CASP7 (121485514): caspase-7 [K04397; EC 3.4.22.60]
* CASP8 (121480703): caspase-8 [K04398; EC 3.4.22.61]
* CASP9 (121498045): caspase-9 isoform X1 [K04399; EC 3.4.22.62]
* TAB1 (121490803): TAK1-binding protein 1 [K04403]
* TAB2 (121482257): TAK1-binding protein 2 [K04404]
* MAP3K5 (121481859): mitogen-activated protein kinase kinase kinase 5 [K04426; EC 2.7.11.25]
* MAP3K7 (121496257): mitogen-activated protein kinase kinase kinase 7 isoform X1 [K04427; EC 2.7.11.25]
* MAP2K4 (121499547): dual specificity mitogen-activated protein kinase kinase 4 [K04430; EC 2.7.12.2]
* MAP2K7 (121495379): dual specificity mitogen-activated protein kinase kinase 7 isoform X1 [K04431; EC 2.7.12.2]
* MAP2K3 (121499935): dual specificity mitogen-activated protein kinase kinase 3 [K04432; EC 2.7.12.2]
* MAP2K6 (121473314): dual specificity mitogen-activated protein kinase kinase 6 isoform X1 [K04433; EC 2.7.12.2]
* MAPK8 (121482830): mitogen-activated protein kinase 8 isoform X1 [K04440; EC 2.7.11.24]
* MAPK10 (121493739): mitogen-activated protein kinase 10 isoform X1 [K04440; EC 2.7.11.24]
* MAPK9 (121494640): mitogen-activated protein kinase 9 isoform X1 [K04440; EC 2.7.11.24]
* MAPK14 (121482054): mitogen-activated protein kinase 14 isoform X1 [K04441; EC 2.7.11.24]
* MAPK13 (121485950): mitogen-activated protein kinase 13 isoform X1 [K04441; EC 2.7.11.24]
* MAPK11 (121491672): mitogen-activated protein kinase 11 isoform X1 [K04441; EC 2.7.11.24]
* MAPK12 (121491673): mitogen-activated protein kinase 12 isoform X1 [K04441; EC 2.7.11.24]
* NFATC1 (121481950): nuclear factor of activated T-cells, cytoplasmic 1 isoform X1 [K04446]
* JAK2 (121483167): tyrosine-protein kinase JAK2 isoform X1 [K04447; EC 2.7.10.2]
* JUN (121500205): transcription factor AP-1 [K04448]
* TP53 (121499929): cellular tumor antigen p53 [K04451]
* DDIT3 (121491175): DNA damage-inducible transcript 3 protein [K04452]
* AKT2 (121482033): RAC-beta serine/threonine-protein kinase [K04456; EC 2.7.11.1]
* 121482375: LOW QUALITY PROTEIN: RAC-gamma serine/threonine-protein kinase-like [K04456; EC 2.7.11.1]
* AKT3 (121488903): RAC-gamma serine/threonine-protein kinase isoform X1 [K04456; EC 2.7.11.1]
* AKT1 (121493415): RAC-alpha serine/threonine-protein kinase [K04456; EC 2.7.11.1]
* CHUK (121484113): inhibitor of nuclear factor kappa-B kinase subunit alpha isoform X1 [K04467; EC 2.7.11.10]
* RHOA (121494185): transforming protein RhoA [K04513]
* CAMK2G (121486819): calcium/calmodulin-dependent protein kinase type II subunit gamma isoform X1 [K04515; EC 2.7.11.17]
* CAMK2A (121487187): calcium/calmodulin-dependent protein kinase type II subunit alpha isoform X1 [K04515; EC 2.7.11.17]
* CAMK2B (121489104): calcium/calmodulin-dependent protein kinase type II subunit beta isoform X1 [K04515; EC 2.7.11.17]
* CAMK2D (121493044): calcium/calmodulin-dependent protein kinase type II subunit delta isoform X1 [K04515; EC 2.7.11.17]
* IL1B (121490494): interleukin-1 beta [K04519]
* SOD2 (121485430): superoxide dismutase [Mn], mitochondrial [K04564; EC 1.15.1.1]
* BCL2L1 (121478042): bcl-2-like protein 1 [K04570]
* STAT3 (121473042): signal transducer and activator of transcription 3 isoform X1 [K04692]
* TNFSF10 (121477409): tumor necrosis factor ligand superfamily member 10 [K04721]
* 121471437: tumor necrosis factor receptor superfamily member 10B-like isoform X1 [K04722]
* 121480314: BH3-interacting domain death agonist-like [K04726]
* BID (121480402): BH3-interacting domain death agonist isoform X1 [K04726]
* MYD88 (121478665): myeloid differentiation primary response protein MyD88 [K04729]
* IRAK1 (121483388): interleukin-1 receptor-associated kinase 1 isoform X1 [K04730; EC 2.7.11.1]
* IRAK4 (121479634): interleukin-1 receptor-associated kinase 4 isoform X1 [K04733; EC 2.7.11.1]
* NFKBIA (121493914): NF-kappa-B inhibitor alpha [K04734]
* RELA (121471268): transcription factor p65 isoform X1 [K04735]
* ITPR1 (121495032): inositol 1,4,5-trisphosphate receptor type 1 isoform X1 [K04958]
* LY96 (121499034): lymphocyte antigen 96 [K05400]
* TIRAP (121501005): toll-interleukin 1 receptor (TIR) domain-containing adaptor protein [K05403]
* IL6 (121474963): interleukin-6 [K05405]
* IL12A (121477529): interleukin-12 subunit alpha [K05406]
* 121473512: regakine-1-like [K05408]
* 121473704: C-C motif chemokine 3 [K05408]
* 121473876: C-C motif chemokine 3-like [K05408]
* TBK1 (121491543): serine/threonine-protein kinase TBK1 isoform X1 [K05410; EC 2.7.11.10]
* IRF3 (121483963): interferon regulatory factor 3 [K05411]
* 121494194: interferon alpha-1/2 [K05414]
* 121494460: interferon alpha-2-like [K05414]
* 121495211: interferon alpha-1/2-like [K05414]
* 121495363: interferon alpha-1/2-like [K05414]
* 121495364: interferon alpha-1/2-like [K05414]
* 121495366: interferon alpha-1/2-like [K05414]
* 121496252: interferon alpha-1/2-like [K05414]
* 121496295: interferon alpha-1/2-like [K05414]
* IFNB1 (121494639): interferon beta [K05415]
* IL12B (121486324): interleukin-12 subunit beta [K05425]
* IL18 (121499279): interleukin 18 [K05482]
* 121473468: permeability factor 2-like [K05505]
* NFE2L2 (121471368): nuclear factor erythroid 2-related factor 2 [K05638]
* ABCA1 (121495748): ATP-binding cassette, subfamily A (ABC1), member 1 [K05641]
* ABCG1 (121479550): ATP-binding cassette, subfamily G (WHITE), member 1 [K05679]
* SRC (121478063): proto-oncogene tyrosine-protein kinase Src isoform X1 [K05704; EC 2.7.10.2]
* PTK2 (121498821): focal adhesion kinase 1 isoform X1 [K05725; EC 2.7.10.2]
* VAV2 (121472914): guanine nucleotide exchange factor VAV2 isoform X1 [K05730]
* VAV3 (121486695): guanine nucleotide exchange factor VAV3 isoform X1 [K05730]
* VAV1 (121496301): proto-oncogene vav [K05730]
* TICAM1 (121495956): TIR domain-containing adapter molecule 1 [K05842]
* LYN (121498834): tyrosine-protein kinase Lyn isoform X1 [K05854; EC 2.7.10.2]
* PLCB3 (121472045): 1-phosphatidylinositol 4,5-bisphosphate phosphodiesterase beta-3 [K05858; EC 3.1.4.11]
* PLCB2 (121476506): 1-phosphatidylinositol 4,5-bisphosphate phosphodiesterase beta-2 isoform X1 [K05858; EC 3.1.4.11]
* PLCB1 (121477755): 1-phosphatidylinositol 4,5-bisphosphate phosphodiesterase beta-1 isoform X1 [K05858; EC 3.1.4.11]
* PLCB4 (121478236): 1-phosphatidylinositol 4,5-bisphosphate phosphodiesterase beta-4 isoform X1 [K05858; EC 3.1.4.11]
* CD36 (121472089): platelet glycoprotein 4 [K06259]
* PPP3R1 (121490871): calcineurin subunit B type 1 [K06268]
* PPP3R2 (121495449): calcineurin subunit B type 2 [K06268]
* PDPK1 (121488142): 3-phosphoinositide-dependent protein kinase 1 isoform X1 [K06276; EC 2.7.11.1]
* ICAM1 (121495669): intercellular adhesion molecule 1 [K06490]
* SELE (121495440): E-selectin [K06494]
* SELP (121489576): P-selectin isoform X1 [K06496]
* VCAM1 (121486909): vascular cell adhesion protein 1 isoform X1 [K06527]
* IKBKB (121489510): inhibitor of nuclear factor kappa-B kinase subunit beta isoform X1 [K07209; EC 2.7.11.10]
* IKBKG (121482779): NF-kappa-B essential modulator isoform X1 [K07210]
* IKBKE (121501599): inhibitor of nuclear factor kappa-B kinase subunit epsilon isoform X1 [K07211; EC 2.7.11.10]
* 121484958: cytochrome P450 1A1 [K07408; EC 1.14.14.1]
* 121499260: cytochrome P450 2J2 [K07418; EC 1.14.14.1, 1.14.14.73, 1.14.14.74, 1.14.14.75]
* KRAS (121479900): GTPase KRas isoform X1 [K07827]
* NRAS (121491321): GTPase NRas [K07828]
* 121476667: ras-related protein Rap-1b-like [K07836]
* RAP1B (121491095): ras-related protein Rap-1b [K07836]
* NOX1 (121483370): NADPH oxidase 1 isoform X1 [K08008]
* 121500490: cytochrome b-245, alpha polypeptide [K08009]
* NCF2 (121497814): neutrophil cytosolic factor 2 [K08010]
* NCF1 (121486236): neutrophil cytosolic factor 1 [K08011]
* NCF4 (121490542): neutrophil cytosolic factor 4 [K08012]
* RXRA (121472690): retinoid X receptor alpha [K08524]
* RXRB (121498240): retinoid X receptor beta [K08525]
* RXRG (121472088): retinoid X receptor gamma [K08526]
* PPARG (121494412): peroxisome proliferator-activated receptor gamma isoform X1 [K08530]
* 121474881: cytochrome c [K08738]
* 121480404: cytochrome c-like [K08738]
* 121482342: cytochrome c-like [K08738]
* 121488803: cytochrome c-like [K08738]
* APOA1 (121500144): apolipoprotein A-I [K08757]
* APOA4 (121500133): apolipoprotein A-IV [K08760]
* OLR1 (121479708): oxidised low-density lipoprotein receptor 1 [K08763]
* ERN1 (121473044): serine/threonine-protein kinase/endoribonuclease IRE1 isoform X1 [K08852; EC 2.7.11.1, 3.1.26.-]
* EIF2AK3 (121491533): eukaryotic translation initiation factor 2-alpha kinase 3 [K08860; EC 2.7.11.1]
* XBP1 (121475808): LOW QUALITY PROTEIN: X-box-binding protein 1 [K09027]
* ATF6 (121501527): cyclic AMP-dependent transcription factor ATF-6 alpha [K09054]
* POU2F2 (121479836): POU domain transcription factor, class 2 [K09364]
* POU2F1 (121489145): POU domain transcription factor, class 2 [K09364]
* POU2F3 (121499727): POU domain transcription factor, class 2 [K09364]
* IRF7 (121501592): interferon regulatory factor 7 [K09447]
* HSP90B1 (121481270): heat shock protein 90kDa beta [K09487]
* HSPA4 (121494820): heat shock 70kDa protein 4 [K09489]
* HSPA5 (121473875): endoplasmic reticulum chaperone BiP [K09490; EC 5.6.1.10]
* CXCL8 (121473554): interleukin-8 [K10030]
* TLR2 (121480909): toll-like receptor 2 isoform X1 [K10159]
* TLR4 (121496246): toll-like receptor 4 isoform X1 [K10160]
* TLR6 (121490123): toll-like receptor 6 isoform X1 [K10169]
* MIB1 (121492742): E3 ubiquitin-protein ligase MIB1 [K10645; EC 2.3.2.27]
* MIB2 (121500555): E3 ubiquitin-protein ligase MIB2 isoform X1 [K10645; EC 2.3.2.27]
* ERO1A (121493464): ERO1-like protein alpha [K10950; EC 1.8.4.-]
* ARHGEF1 (121484950): Rho guanine nucleotide exchange factor 1 [K12330]
* LDLR (121495036): low-density lipoprotein receptor [K12473]
* CCL5 (121472749): C-C motif chemokine 5 [K12499]
* TANK (121501631): TRAF family member-associated NF-kappa-B activator isoform X1 [K12650]
* 121486198: apoptosis-associated speck-like protein containing a CARD [K12799]
* NLRP3 (121492769): NACHT, LRR and PYD domains-containing protein 3 [K12800]
* NOS3 (121489275): nitric oxide synthase, endothelial isoform X1 [K13242; EC 1.14.13.39]
* APOB (121490689): apolipoprotein B-100 [K14462]
* 121473501: C-C motif chemokine 2 [K14624]
* NFATC2 (121478169): nuclear factor of activated T-cells, cytoplasmic 2 isoform X1 [K17332]
* NFATC3 (121499454): nuclear factor of activated T-cells, cytoplasmic 3 isoform X1 [K17333]
* ROCK2 (121490634): rho-associated protein kinase 2 isoform X1 [K17388; EC 2.7.11.39]
* AGER (121475913): advanced glycosylation end product-specific receptor [K19722]
* VLDLR (121484523): very low-density lipoprotein receptor [K20053]
* CYBB (121483550): cytochrome b-245 heavy chain [K21421; EC 1.-.-.-]
* HSPA2 (121493805): heat shock-related 70 kDa protein 2 [K26598]
